Organism: Colletotrichum sidae. Proteins placed by automatic annotation (unreviewed entries).

Sub-pathway: alpha-D-mannose 1-phosphate from D-fructose 6-phosphate
Step 1 of 2: mannose-6-phosphate isomerase (EC 5.3.1.8). Genes: PMI40 (C8034_v000032, A0A4R8SMD2), pmi1 (C8034_v010915, A0A4V3I3F3)
  D-mannose 6-phosphate = D-fructose 6-phosphate [RHEA:12356]
Step 2 of 2: phosphomannomutase (EC 5.4.2.8). Genes: pmm1 (C8034_v006990, A0A4R8T4C3)
  alpha-D-mannose 1-phosphate = D-mannose 6-phosphate [RHEA:11140]

Sub-pathway: GDP-alpha-D-mannose from alpha-D-mannose 1-phosphate (GTP route)
Step 1 of 1: mannose-1-phosphate guanylyltransferase (EC 2.7.7.13). Genes: MPG1 (C8034_v010574, A0A4V3I3I6)
  alpha-D-mannose 1-phosphate + GTP + H(+) = GDP-alpha-D-mannose + diphosphate [RHEA:15229]

Pathway: GDP-alpha-D-mannose biosynthesis (nucleotide-sugar biosynthesis) in Colletotrichum sidae.
